Regulon: Sme2.5_01404.1_g00006.1 targets (part 2 of 2)
Species: Solanum melongena
Database: PlantRegMap
Method: promoter scan with the factor's binding motif, no further support

Genes with the motif in their promoter, continued:
Sme2.5_03485.1_g00004.1, Sme2.5_03495.1_g00002.1, Sme2.5_03507.1_g00011.1, Sme2.5_03507.1_g00012.1, Sme2.5_03507.1_g00013.1, Sme2.5_03510.1_g00004.1, Sme2.5_03518.1_g00002.1, Sme2.5_03523.1_g00005.1, Sme2.5_03524.1_g00008.1, Sme2.5_03531.1_g00002.1, Sme2.5_03536.1_g00002.1, Sme2.5_03546.1_g00008.1, Sme2.5_03552.1_g00004.1, Sme2.5_03552.1_g00006.1, Sme2.5_03559.1_g00002.1, Sme2.5_03563.1_g00005.1, Sme2.5_03564.1_g00005.1, Sme2.5_03564.1_g00006.1, Sme2.5_03566.1_g00004.1, Sme2.5_03566.1_g00005.1, Sme2.5_03573.1_g00005.1, Sme2.5_03573.1_g00006.1, Sme2.5_03580.1_g00003.1, Sme2.5_03583.1_g00006.1, Sme2.5_03585.1_g00007.1,
Sme2.5_03592.1_g00006.1, Sme2.5_03594.1_g00006.1, Sme2.5_03595.1_g00004.1, Sme2.5_03611.1_g00001.1, Sme2.5_03613.1_g00001.1, Sme2.5_03616.1_g00004.1, Sme2.5_03617.1_g00005.1, Sme2.5_03617.1_g00012.1, Sme2.5_03618.1_g00002.1, Sme2.5_03618.1_g00003.1, Sme2.5_03620.1_g00003.1, Sme2.5_03622.1_g00001.1, Sme2.5_03631.1_g00002.1, Sme2.5_03647.1_g00001.1, Sme2.5_03647.1_g00005.1, Sme2.5_03652.1_g00002.1, Sme2.5_03654.1_g00006.1, Sme2.5_03654.1_g00008.1, Sme2.5_03656.1_g00004.1, Sme2.5_03658.1_g00009.1, Sme2.5_03658.1_g00010.1, Sme2.5_03664.1_g00004.1, Sme2.5_03665.1_g00003.1, Sme2.5_03671.1_g00002.1, Sme2.5_03678.1_g00011.1,
Sme2.5_03687.1_g00002.1, Sme2.5_03694.1_g00002.1, Sme2.5_03697.1_g00002.1, Sme2.5_03706.1_g00008.1, Sme2.5_03707.1_g00008.1, Sme2.5_03714.1_g00003.1, Sme2.5_03715.1_g00006.1, Sme2.5_03719.1_g00011.1, Sme2.5_03720.1_g00007.1, Sme2.5_03722.1_g00003.1, Sme2.5_03726.1_g00003.1, Sme2.5_03727.1_g00005.1, Sme2.5_03736.1_g00002.1, Sme2.5_03736.1_g00003.1, Sme2.5_03745.1_g00004.1, Sme2.5_03746.1_g00003.1, Sme2.5_03752.1_g00003.1, Sme2.5_03753.1_g00005.1, Sme2.5_03759.1_g00002.1, Sme2.5_03759.1_g00003.1, Sme2.5_03767.1_g00002.1, Sme2.5_03779.1_g00003.1, Sme2.5_03783.1_g00003.1, Sme2.5_03794.1_g00001.1, Sme2.5_03796.1_g00004.1,
Sme2.5_03799.1_g00002.1, Sme2.5_03803.1_g00002.1, Sme2.5_03814.1_g00003.1, Sme2.5_03825.1_g00010.1, Sme2.5_03834.1_g00004.1, Sme2.5_03858.1_g00003.1, Sme2.5_03858.1_g00004.1, Sme2.5_03866.1_g00003.1, Sme2.5_03866.1_g00007.1, Sme2.5_03868.1_g00004.1, Sme2.5_03872.1_g00003.1, Sme2.5_03877.1_g00004.1, Sme2.5_03879.1_g00009.1, Sme2.5_03897.1_g00002.1, Sme2.5_03902.1_g00004.1, Sme2.5_03906.1_g00008.1, Sme2.5_03908.1_g00003.1, Sme2.5_03936.1_g00004.1, Sme2.5_03943.1_g00001.1, Sme2.5_03946.1_g00008.1, Sme2.5_03958.1_g00002.1, Sme2.5_03962.1_g00002.1, Sme2.5_03963.1_g00007.1, Sme2.5_03973.1_g00005.1, Sme2.5_03976.1_g00008.1,
Sme2.5_03988.1_g00006.1, Sme2.5_04022.1_g00003.1, Sme2.5_04024.1_g00005.1, Sme2.5_04032.1_g00002.1, Sme2.5_04048.1_g00005.1, Sme2.5_04052.1_g00006.1, Sme2.5_04054.1_g00002.1, Sme2.5_04069.1_g00008.1, Sme2.5_04070.1_g00003.1, Sme2.5_04072.1_g00008.1, Sme2.5_04082.1_g00005.1, Sme2.5_04097.1_g00004.1, Sme2.5_04102.1_g00021.1, Sme2.5_04111.1_g00001.1, Sme2.5_04116.1_g00002.1, Sme2.5_04122.1_g00009.1, Sme2.5_04124.1_g00006.1, Sme2.5_04132.1_g00002.1, Sme2.5_04138.1_g00005.1, Sme2.5_04139.1_g00003.1, Sme2.5_04141.1_g00003.1, Sme2.5_04143.1_g00005.1, Sme2.5_04145.1_g00001.1, Sme2.5_04146.1_g00006.1, Sme2.5_04150.1_g00004.1,
Sme2.5_04158.1_g00002.1, Sme2.5_04158.1_g00003.1, Sme2.5_04160.1_g00002.1, Sme2.5_04163.1_g00010.1, Sme2.5_04168.1_g00002.1, Sme2.5_04200.1_g00004.1, Sme2.5_04201.1_g00003.1, Sme2.5_04203.1_g00001.1, Sme2.5_04210.1_g00003.1, Sme2.5_04211.1_g00003.1, Sme2.5_04214.1_g00004.1, Sme2.5_04219.1_g00003.1, Sme2.5_04222.1_g00001.1, Sme2.5_04229.1_g00003.1, Sme2.5_04241.1_g00004.1, Sme2.5_04244.1_g00001.1, Sme2.5_04270.1_g00007.1, Sme2.5_04288.1_g00004.1, Sme2.5_04300.1_g00008.1, Sme2.5_04302.1_g00003.1, Sme2.5_04306.1_g00005.1, Sme2.5_04312.1_g00003.1, Sme2.5_04319.1_g00009.1, Sme2.5_04320.1_g00005.1, Sme2.5_04327.1_g00001.1,
Sme2.5_04327.1_g00002.1, Sme2.5_04339.1_g00002.1, Sme2.5_04348.1_g00002.1, Sme2.5_04359.1_g00005.1, Sme2.5_04393.1_g00002.1, Sme2.5_04394.1_g00004.1, Sme2.5_04400.1_g00004.1, Sme2.5_04402.1_g00002.1, Sme2.5_04406.1_g00003.1, Sme2.5_04410.1_g00001.1, Sme2.5_04411.1_g00002.1, Sme2.5_04411.1_g00004.1, Sme2.5_04411.1_g00010.1, Sme2.5_04435.1_g00003.1, Sme2.5_04435.1_g00005.1, Sme2.5_04450.1_g00002.1, Sme2.5_04452.1_g00006.1, Sme2.5_04456.1_g00004.1, Sme2.5_04459.1_g00005.1, Sme2.5_04471.1_g00006.1, Sme2.5_04481.1_g00003.1, Sme2.5_04483.1_g00003.1, Sme2.5_04499.1_g00001.1, Sme2.5_04503.1_g00004.1, Sme2.5_04504.1_g00003.1,
Sme2.5_04535.1_g00001.1, Sme2.5_04541.1_g00012.1, Sme2.5_04541.1_g00014.1, Sme2.5_04542.1_g00006.1, Sme2.5_04555.1_g00001.1, Sme2.5_04556.1_g00002.1, Sme2.5_04556.1_g00007.1, Sme2.5_04564.1_g00004.1, Sme2.5_04567.1_g00004.1, Sme2.5_04582.1_g00006.1, Sme2.5_04584.1_g00002.1, Sme2.5_04591.1_g00002.1, Sme2.5_04591.1_g00005.1, Sme2.5_04593.1_g00006.1, Sme2.5_04612.1_g00003.1, Sme2.5_04621.1_g00003.1, Sme2.5_04627.1_g00003.1, Sme2.5_04648.1_g00004.1, Sme2.5_04650.1_g00002.1, Sme2.5_04660.1_g00004.1, Sme2.5_04662.1_g00001.1, Sme2.5_04670.1_g00002.1, Sme2.5_04685.1_g00003.1, Sme2.5_04688.1_g00003.1, Sme2.5_04690.1_g00001.1,
Sme2.5_04690.1_g00003.1, Sme2.5_04691.1_g00005.1, Sme2.5_04706.1_g00005.1, Sme2.5_04719.1_g00003.1, Sme2.5_04721.1_g00002.1, Sme2.5_04723.1_g00002.1, Sme2.5_04735.1_g00007.1, Sme2.5_04742.1_g00003.1, Sme2.5_04742.1_g00007.1, Sme2.5_04745.1_g00007.1, Sme2.5_04765.1_g00001.1, Sme2.5_04771.1_g00004.1, Sme2.5_04774.1_g00006.1, Sme2.5_04781.1_g00012.1, Sme2.5_04791.1_g00002.1, Sme2.5_04791.1_g00004.1, Sme2.5_04804.1_g00001.1, Sme2.5_04806.1_g00002.1, Sme2.5_04807.1_g00002.1, Sme2.5_04815.1_g00005.1, Sme2.5_04816.1_g00003.1, Sme2.5_04821.1_g00004.1, Sme2.5_04833.1_g00002.1, Sme2.5_04853.1_g00008.1, Sme2.5_04854.1_g00003.1,
Sme2.5_04856.1_g00003.1, Sme2.5_04861.1_g00003.1, Sme2.5_04861.1_g00008.1, Sme2.5_04874.1_g00001.1, Sme2.5_04891.1_g00001.1, Sme2.5_04893.1_g00003.1, Sme2.5_04895.1_g00002.1, Sme2.5_04897.1_g00004.1, Sme2.5_04901.1_g00005.1, Sme2.5_04906.1_g00007.1, Sme2.5_04911.1_g00001.1, Sme2.5_04919.1_g00009.1, Sme2.5_04921.1_g00004.1, Sme2.5_04936.1_g00004.1, Sme2.5_04944.1_g00002.1, Sme2.5_04951.1_g00007.1, Sme2.5_04951.1_g00013.1, Sme2.5_04962.1_g00005.1, Sme2.5_04974.1_g00005.1, Sme2.5_04976.1_g00003.1, Sme2.5_04979.1_g00002.1, Sme2.5_04979.1_g00003.1, Sme2.5_04980.1_g00005.1, Sme2.5_04982.1_g00002.1, Sme2.5_05002.1_g00003.1,
Sme2.5_05002.1_g00006.1, Sme2.5_05019.1_g00002.1, Sme2.5_05029.1_g00003.1, Sme2.5_05038.1_g00001.1, Sme2.5_05056.1_g00003.1, Sme2.5_05075.1_g00004.1, Sme2.5_05090.1_g00002.1, Sme2.5_05092.1_g00004.1, Sme2.5_05092.1_g00007.1, Sme2.5_05094.1_g00002.1, Sme2.5_05104.1_g00004.1, Sme2.5_05121.1_g00004.1, Sme2.5_05121.1_g00005.1, Sme2.5_05124.1_g00002.1, Sme2.5_05130.1_g00005.1, Sme2.5_05139.1_g00004.1, Sme2.5_05145.1_g00004.1, Sme2.5_05149.1_g00005.1, Sme2.5_05161.1_g00001.1, Sme2.5_05161.1_g00006.1, Sme2.5_05168.1_g00007.1, Sme2.5_05184.1_g00005.1, Sme2.5_05193.1_g00003.1, Sme2.5_05221.1_g00003.1, Sme2.5_05222.1_g00007.1,
Sme2.5_05230.1_g00004.1, Sme2.5_05238.1_g00001.1, Sme2.5_05240.1_g00005.1, Sme2.5_05246.1_g00007.1, Sme2.5_05247.1_g00010.1, Sme2.5_05247.1_g00011.1, Sme2.5_05248.1_g00001.1, Sme2.5_05254.1_g00005.1, Sme2.5_05257.1_g00002.1, Sme2.5_05261.1_g00004.1, Sme2.5_05269.1_g00006.1, Sme2.5_05270.1_g00004.1, Sme2.5_05274.1_g00003.1, Sme2.5_05277.1_g00003.1, Sme2.5_05295.1_g00002.1, Sme2.5_05303.1_g00003.1, Sme2.5_05311.1_g00003.1, Sme2.5_05325.1_g00002.1, Sme2.5_05326.1_g00002.1, Sme2.5_05327.1_g00005.1, Sme2.5_05334.1_g00004.1, Sme2.5_05345.1_g00003.1, Sme2.5_05368.1_g00002.1, Sme2.5_05370.1_g00001.1, Sme2.5_05376.1_g00002.1,
Sme2.5_05387.1_g00007.1, Sme2.5_05398.1_g00007.1, Sme2.5_05400.1_g00003.1, Sme2.5_05408.1_g00002.1, Sme2.5_05412.1_g00005.1, Sme2.5_05418.1_g00001.1, Sme2.5_05421.1_g00001.1, Sme2.5_05424.1_g00002.1, Sme2.5_05424.1_g00003.1, Sme2.5_05447.1_g00004.1, Sme2.5_05447.1_g00005.1, Sme2.5_05469.1_g00007.1, Sme2.5_05478.1_g00003.1, Sme2.5_05487.1_g00002.1, Sme2.5_05499.1_g00001.1, Sme2.5_05510.1_g00004.1, Sme2.5_05515.1_g00002.1, Sme2.5_05536.1_g00003.1, Sme2.5_05544.1_g00001.1, Sme2.5_05554.1_g00004.1, Sme2.5_05555.1_g00001.1, Sme2.5_05569.1_g00001.1, Sme2.5_05573.1_g00004.1, Sme2.5_05586.1_g00002.1, Sme2.5_05598.1_g00002.1,
Sme2.5_05613.1_g00004.1, Sme2.5_05614.1_g00002.1, Sme2.5_05621.1_g00014.1, Sme2.5_05630.1_g00003.1, Sme2.5_05635.1_g00002.1, Sme2.5_05647.1_g00005.1, Sme2.5_05650.1_g00002.1, Sme2.5_05656.1_g00002.1, Sme2.5_05664.1_g00003.1, Sme2.5_05665.1_g00002.1, Sme2.5_05671.1_g00002.1, Sme2.5_05684.1_g00003.1, Sme2.5_05718.1_g00002.1, Sme2.5_05742.1_g00002.1, Sme2.5_05744.1_g00002.1, Sme2.5_05749.1_g00004.1, Sme2.5_05756.1_g00002.1, Sme2.5_05768.1_g00002.1, Sme2.5_05787.1_g00004.1, Sme2.5_05788.1_g00002.1, Sme2.5_05793.1_g00005.1, Sme2.5_05813.1_g00002.1, Sme2.5_05816.1_g00001.1, Sme2.5_05824.1_g00001.1, Sme2.5_05832.1_g00001.1,
Sme2.5_05832.1_g00004.1, Sme2.5_05843.1_g00004.1, Sme2.5_05858.1_g00002.1, Sme2.5_05893.1_g00002.1, Sme2.5_05893.1_g00003.1, Sme2.5_05897.1_g00001.1, Sme2.5_05898.1_g00004.1, Sme2.5_05905.1_g00001.1, Sme2.5_05906.1_g00004.1, Sme2.5_05907.1_g00002.1, Sme2.5_05912.1_g00002.1, Sme2.5_05927.1_g00002.1, Sme2.5_05933.1_g00003.1, Sme2.5_05948.1_g00006.1, Sme2.5_05954.1_g00005.1, Sme2.5_05962.1_g00002.1, Sme2.5_05966.1_g00001.1, Sme2.5_05967.1_g00006.1, Sme2.5_05972.1_g00002.1, Sme2.5_05982.1_g00002.1, Sme2.5_05984.1_g00004.1, Sme2.5_05994.1_g00003.1, Sme2.5_06012.1_g00001.1, Sme2.5_06012.1_g00003.1, Sme2.5_06015.1_g00003.1,
Sme2.5_06015.1_g00004.1, Sme2.5_06025.1_g00006.1, Sme2.5_06033.1_g00003.1, Sme2.5_06034.1_g00003.1, Sme2.5_06040.1_g00003.1, Sme2.5_06050.1_g00002.1, Sme2.5_06064.1_g00005.1, Sme2.5_06074.1_g00002.1, Sme2.5_06075.1_g00003.1, Sme2.5_06080.1_g00001.1, Sme2.5_06086.1_g00002.1, Sme2.5_06086.1_g00004.1, Sme2.5_06088.1_g00005.1, Sme2.5_06089.1_g00003.1, Sme2.5_06089.1_g00006.1, Sme2.5_06111.1_g00005.1, Sme2.5_06118.1_g00002.1, Sme2.5_06119.1_g00003.1, Sme2.5_06120.1_g00004.1, Sme2.5_06130.1_g00004.1, Sme2.5_06140.1_g00001.1, Sme2.5_06149.1_g00002.1, Sme2.5_06155.1_g00004.1, Sme2.5_06160.1_g00002.1, Sme2.5_06169.1_g00002.1,
Sme2.5_06171.1_g00003.1, Sme2.5_06176.1_g00002.1, Sme2.5_06180.1_g00001.1, Sme2.5_06180.1_g00002.1, Sme2.5_06180.1_g00006.1, Sme2.5_06202.1_g00002.1, Sme2.5_06205.1_g00003.1, Sme2.5_06214.1_g00002.1, Sme2.5_06214.1_g00003.1, Sme2.5_06217.1_g00003.1, Sme2.5_06233.1_g00003.1, Sme2.5_06242.1_g00002.1, Sme2.5_06242.1_g00003.1, Sme2.5_06246.1_g00001.1, Sme2.5_06246.1_g00002.1, Sme2.5_06251.1_g00003.1, Sme2.5_06293.1_g00005.1, Sme2.5_06308.1_g00004.1, Sme2.5_06313.1_g00002.1, Sme2.5_06322.1_g00003.1, Sme2.5_06326.1_g00001.1, Sme2.5_06327.1_g00001.1, Sme2.5_06335.1_g00005.1, Sme2.5_06339.1_g00002.1, Sme2.5_06345.1_g00006.1,
Sme2.5_06348.1_g00001.1, Sme2.5_06351.1_g00002.1, Sme2.5_06355.1_g00003.1, Sme2.5_06368.1_g00001.1, Sme2.5_06373.1_g00002.1, Sme2.5_06397.1_g00001.1, Sme2.5_06409.1_g00002.1, Sme2.5_06410.1_g00001.1, Sme2.5_06414.1_g00002.1, Sme2.5_06414.1_g00003.1, Sme2.5_06426.1_g00002.1, Sme2.5_06426.1_g00004.1, Sme2.5_06433.1_g00003.1, Sme2.5_06434.1_g00003.1, Sme2.5_06439.1_g00001.1, Sme2.5_06440.1_g00001.1, Sme2.5_06441.1_g00001.1, Sme2.5_06445.1_g00005.1, Sme2.5_06448.1_g00002.1, Sme2.5_06457.1_g00002.1, Sme2.5_06466.1_g00002.1, Sme2.5_06472.1_g00001.1, Sme2.5_06480.1_g00003.1, Sme2.5_06484.1_g00002.1, Sme2.5_06489.1_g00003.1,
Sme2.5_06490.1_g00003.1, Sme2.5_06498.1_g00003.1, Sme2.5_06502.1_g00005.1, Sme2.5_06524.1_g00003.1, Sme2.5_06531.1_g00004.1, Sme2.5_06532.1_g00001.1, Sme2.5_06557.1_g00003.1, Sme2.5_06583.1_g00001.1, Sme2.5_06586.1_g00002.1, Sme2.5_06588.1_g00004.1, Sme2.5_06595.1_g00002.1, Sme2.5_06598.1_g00002.1, Sme2.5_06608.1_g00001.1, Sme2.5_06611.1_g00002.1, Sme2.5_06632.1_g00002.1, Sme2.5_06632.1_g00003.1, Sme2.5_06678.1_g00003.1, Sme2.5_06694.1_g00002.1, Sme2.5_06695.1_g00004.1, Sme2.5_06710.1_g00002.1, Sme2.5_06711.1_g00001.1, Sme2.5_06711.1_g00002.1, Sme2.5_06713.1_g00002.1, Sme2.5_06717.1_g00001.1, Sme2.5_06726.1_g00004.1,
Sme2.5_06727.1_g00001.1, Sme2.5_06733.1_g00002.1, Sme2.5_06736.1_g00001.1, Sme2.5_06766.1_g00004.1, Sme2.5_06784.1_g00003.1, Sme2.5_06790.1_g00001.1, Sme2.5_06796.1_g00005.1, Sme2.5_06800.1_g00001.1, Sme2.5_06807.1_g00003.1, Sme2.5_06807.1_g00004.1, Sme2.5_06808.1_g00002.1, Sme2.5_06820.1_g00004.1, Sme2.5_06835.1_g00002.1, Sme2.5_06848.1_g00003.1, Sme2.5_06867.1_g00003.1, Sme2.5_06867.1_g00004.1, Sme2.5_06873.1_g00007.1, Sme2.5_06895.1_g00004.1, Sme2.5_06918.1_g00003.1, Sme2.5_06931.1_g00003.1, Sme2.5_06945.1_g00004.1, Sme2.5_06953.1_g00001.1, Sme2.5_06962.1_g00002.1, Sme2.5_06968.1_g00003.1, Sme2.5_06968.1_g00004.1,
Sme2.5_06990.1_g00002.1, Sme2.5_07003.1_g00002.1, Sme2.5_07018.1_g00001.1, Sme2.5_07018.1_g00012.1, Sme2.5_07022.1_g00003.1, Sme2.5_07032.1_g00002.1, Sme2.5_07032.1_g00005.1, Sme2.5_07056.1_g00004.1, Sme2.5_07077.1_g00005.1, Sme2.5_07086.1_g00001.1, Sme2.5_07111.1_g00002.1, Sme2.5_07113.1_g00002.1, Sme2.5_07114.1_g00002.1, Sme2.5_07120.1_g00003.1, Sme2.5_07127.1_g00001.1, Sme2.5_07130.1_g00005.1, Sme2.5_07133.1_g00003.1, Sme2.5_07136.1_g00006.1, Sme2.5_07138.1_g00004.1, Sme2.5_07148.1_g00001.1, Sme2.5_07182.1_g00002.1, Sme2.5_07183.1_g00001.1, Sme2.5_07195.1_g00003.1, Sme2.5_07199.1_g00002.1, Sme2.5_07207.1_g00003.1,
Sme2.5_07210.1_g00005.1, Sme2.5_07210.1_g00006.1, Sme2.5_07224.1_g00001.1, Sme2.5_07232.1_g00001.1, Sme2.5_07239.1_g00005.1, Sme2.5_07255.1_g00003.1, Sme2.5_07271.1_g00002.1, Sme2.5_07275.1_g00002.1, Sme2.5_07283.1_g00001.1, Sme2.5_07293.1_g00004.1, Sme2.5_07311.1_g00003.1, Sme2.5_07325.1_g00002.1, Sme2.5_07327.1_g00001.1, Sme2.5_07343.1_g00003.1, Sme2.5_07361.1_g00001.1, Sme2.5_07407.1_g00001.1, Sme2.5_07409.1_g00004.1, Sme2.5_07410.1_g00002.1, Sme2.5_07419.1_g00003.1, Sme2.5_07438.1_g00001.1, Sme2.5_07438.1_g00007.1, Sme2.5_07441.1_g00001.1, Sme2.5_07448.1_g00003.1, Sme2.5_07452.1_g00006.1, Sme2.5_07463.1_g00001.1,
Sme2.5_07464.1_g00003.1, Sme2.5_07471.1_g00003.1, Sme2.5_07475.1_g00001.1, Sme2.5_07484.1_g00005.1, Sme2.5_07498.1_g00002.1, Sme2.5_07515.1_g00001.1, Sme2.5_07522.1_g00003.1, Sme2.5_07533.1_g00001.1, Sme2.5_07537.1_g00002.1, Sme2.5_07540.1_g00001.1, Sme2.5_07544.1_g00004.1, Sme2.5_07546.1_g00001.1, Sme2.5_07558.1_g00003.1, Sme2.5_07581.1_g00004.1, Sme2.5_07583.1_g00003.1, Sme2.5_07595.1_g00001.1, Sme2.5_07642.1_g00004.1, Sme2.5_07653.1_g00001.1, Sme2.5_07655.1_g00002.1, Sme2.5_07670.1_g00003.1, Sme2.5_07670.1_g00004.1, Sme2.5_07680.1_g00002.1, Sme2.5_07716.1_g00001.1, Sme2.5_07737.1_g00003.1, Sme2.5_07741.1_g00001.1,
Sme2.5_07753.1_g00001.1, Sme2.5_07787.1_g00001.1, Sme2.5_07787.1_g00003.1, Sme2.5_07789.1_g00005.1, Sme2.5_07803.1_g00003.1, Sme2.5_07807.1_g00002.1, Sme2.5_07810.1_g00003.1, Sme2.5_07810.1_g00004.1, Sme2.5_07812.1_g00002.1, Sme2.5_07815.1_g00002.1, Sme2.5_07851.1_g00002.1, Sme2.5_07851.1_g00003.1, Sme2.5_07862.1_g00001.1, Sme2.5_07885.1_g00001.1, Sme2.5_07886.1_g00002.1, Sme2.5_07897.1_g00001.1, Sme2.5_07919.1_g00002.1, Sme2.5_07926.1_g00002.1, Sme2.5_07930.1_g00003.1, Sme2.5_07945.1_g00001.1, Sme2.5_07973.1_g00002.1, Sme2.5_07979.1_g00003.1, Sme2.5_07984.1_g00002.1, Sme2.5_07988.1_g00001.1, Sme2.5_07995.1_g00002.1,
Sme2.5_08003.1_g00002.1, Sme2.5_08003.1_g00003.1, Sme2.5_08062.1_g00002.1, Sme2.5_08062.1_g00003.1, Sme2.5_08141.1_g00003.1, Sme2.5_08147.1_g00001.1, Sme2.5_08152.1_g00004.1, Sme2.5_08153.1_g00005.1, Sme2.5_08191.1_g00002.1, Sme2.5_08216.1_g00001.1, Sme2.5_08249.1_g00004.1, Sme2.5_08262.1_g00002.1, Sme2.5_08272.1_g00003.1, Sme2.5_08291.1_g00004.1, Sme2.5_08306.1_g00004.1, Sme2.5_08319.1_g00001.1, Sme2.5_08321.1_g00002.1, Sme2.5_08323.1_g00001.1, Sme2.5_08329.1_g00005.1, Sme2.5_08340.1_g00002.1, Sme2.5_08345.1_g00002.1, Sme2.5_08367.1_g00003.1, Sme2.5_08379.1_g00001.1, Sme2.5_08391.1_g00001.1, Sme2.5_08417.1_g00001.1,
Sme2.5_08420.1_g00003.1, Sme2.5_08421.1_g00002.1, Sme2.5_08424.1_g00001.1, Sme2.5_08425.1_g00004.1, Sme2.5_08435.1_g00001.1, Sme2.5_08467.1_g00003.1, Sme2.5_08474.1_g00003.1, Sme2.5_08498.1_g00004.1, Sme2.5_08505.1_g00001.1, Sme2.5_08505.1_g00003.1, Sme2.5_08507.1_g00003.1, Sme2.5_08513.1_g00002.1, Sme2.5_08525.1_g00002.1, Sme2.5_08527.1_g00001.1, Sme2.5_08564.1_g00002.1, Sme2.5_08565.1_g00002.1, Sme2.5_08566.1_g00001.1, Sme2.5_08595.1_g00003.1, Sme2.5_08652.1_g00001.1, Sme2.5_08668.1_g00001.1, Sme2.5_08677.1_g00001.1, Sme2.5_08689.1_g00005.1, Sme2.5_08696.1_g00001.1, Sme2.5_08699.1_g00003.1, Sme2.5_08703.1_g00001.1,
Sme2.5_08718.1_g00003.1, Sme2.5_08759.1_g00004.1, Sme2.5_08765.1_g00004.1, Sme2.5_08767.1_g00001.1, Sme2.5_08775.1_g00003.1, Sme2.5_08791.1_g00003.1, Sme2.5_08809.1_g00006.1, Sme2.5_08816.1_g00003.1, Sme2.5_08816.1_g00004.1, Sme2.5_08835.1_g00003.1, Sme2.5_08835.1_g00004.1, Sme2.5_08896.1_g00002.1, Sme2.5_08905.1_g00004.1, Sme2.5_08909.1_g00006.1, Sme2.5_08914.1_g00002.1, Sme2.5_08918.1_g00001.1, Sme2.5_08923.1_g00002.1, Sme2.5_08929.1_g00002.1, Sme2.5_08949.1_g00001.1, Sme2.5_08951.1_g00001.1, Sme2.5_08955.1_g00001.1, Sme2.5_08959.1_g00001.1, Sme2.5_08969.1_g00003.1, Sme2.5_08972.1_g00003.1, Sme2.5_09015.1_g00002.1,
Sme2.5_09020.1_g00002.1, Sme2.5_09020.1_g00003.1, Sme2.5_09041.1_g00003.1, Sme2.5_09048.1_g00001.1, Sme2.5_09059.1_g00001.1, Sme2.5_09100.1_g00002.1, Sme2.5_09102.1_g00002.1, Sme2.5_09103.1_g00003.1, Sme2.5_09133.1_g00003.1, Sme2.5_09139.1_g00003.1, Sme2.5_09142.1_g00002.1, Sme2.5_09160.1_g00005.1, Sme2.5_09180.1_g00002.1, Sme2.5_09188.1_g00002.1, Sme2.5_09191.1_g00002.1, Sme2.5_09194.1_g00001.1, Sme2.5_09240.1_g00002.1, Sme2.5_09250.1_g00001.1, Sme2.5_09250.1_g00003.1, Sme2.5_09268.1_g00001.1, Sme2.5_09296.1_g00001.1, Sme2.5_09309.1_g00001.1, Sme2.5_09334.1_g00002.1, Sme2.5_09344.1_g00001.1, Sme2.5_09365.1_g00005.1,
Sme2.5_09411.1_g00001.1, Sme2.5_09411.1_g00003.1, Sme2.5_09413.1_g00002.1, Sme2.5_09459.1_g00004.1, Sme2.5_09459.1_g00006.1, Sme2.5_09471.1_g00001.1, Sme2.5_09527.1_g00001.1, Sme2.5_09539.1_g00004.1, Sme2.5_09544.1_g00002.1, Sme2.5_09557.1_g00002.1, Sme2.5_09577.1_g00001.1, Sme2.5_09581.1_g00001.1, Sme2.5_09617.1_g00002.1, Sme2.5_09617.1_g00004.1, Sme2.5_09622.1_g00002.1, Sme2.5_09629.1_g00002.1, Sme2.5_09641.1_g00002.1, Sme2.5_09642.1_g00002.1, Sme2.5_09644.1_g00002.1, Sme2.5_09651.1_g00002.1, Sme2.5_09693.1_g00002.1, Sme2.5_09703.1_g00001.1, Sme2.5_09703.1_g00004.1, Sme2.5_09722.1_g00001.1, Sme2.5_09755.1_g00006.1,
Sme2.5_09756.1_g00003.1, Sme2.5_09786.1_g00001.1, Sme2.5_09796.1_g00001.1, Sme2.5_09804.1_g00003.1, Sme2.5_09807.1_g00002.1, Sme2.5_09807.1_g00003.1, Sme2.5_09807.1_g00005.1, Sme2.5_09824.1_g00001.1, Sme2.5_09824.1_g00002.1, Sme2.5_09840.1_g00003.1, Sme2.5_09846.1_g00001.1, Sme2.5_09846.1_g00002.1, Sme2.5_09865.1_g00005.1, Sme2.5_09868.1_g00001.1, Sme2.5_09886.1_g00002.1, Sme2.5_09886.1_g00003.1, Sme2.5_09887.1_g00002.1, Sme2.5_09968.1_g00004.1, Sme2.5_09980.1_g00002.1, Sme2.5_09993.1_g00001.1, Sme2.5_10066.1_g00001.1, Sme2.5_10078.1_g00001.1, Sme2.5_10081.1_g00001.1, Sme2.5_10096.1_g00003.1, Sme2.5_10103.1_g00002.1,
Sme2.5_10112.1_g00002.1, Sme2.5_10117.1_g00002.1, Sme2.5_10131.1_g00002.1, Sme2.5_10170.1_g00002.1, Sme2.5_10185.1_g00002.1, Sme2.5_10211.1_g00001.1, Sme2.5_10236.1_g00004.1, Sme2.5_10236.1_g00005.1, Sme2.5_10282.1_g00002.1, Sme2.5_10301.1_g00001.1, Sme2.5_10308.1_g00002.1, Sme2.5_10311.1_g00003.1, Sme2.5_10344.1_g00001.1, Sme2.5_10345.1_g00001.1, Sme2.5_10359.1_g00001.1, Sme2.5_10360.1_g00004.1, Sme2.5_10377.1_g00001.1, Sme2.5_10394.1_g00002.1, Sme2.5_10397.1_g00001.1, Sme2.5_10403.1_g00001.1, Sme2.5_10417.1_g00002.1, Sme2.5_10436.1_g00003.1, Sme2.5_10444.1_g00003.1, Sme2.5_10454.1_g00003.1, Sme2.5_10467.1_g00001.1,
Sme2.5_10468.1_g00004.1, Sme2.5_10492.1_g00001.1, Sme2.5_10518.1_g00001.1, Sme2.5_10536.1_g00002.1, Sme2.5_10624.1_g00003.1, Sme2.5_10639.1_g00002.1, Sme2.5_10699.1_g00003.1, Sme2.5_10713.1_g00001.1, Sme2.5_10717.1_g00001.1, Sme2.5_10727.1_g00002.1, Sme2.5_10730.1_g00002.1, Sme2.5_10738.1_g00001.1, Sme2.5_10741.1_g00002.1, Sme2.5_10759.1_g00002.1, Sme2.5_10760.1_g00003.1, Sme2.5_10770.1_g00002.1, Sme2.5_10820.1_g00002.1, Sme2.5_10840.1_g00003.1, Sme2.5_10841.1_g00002.1, Sme2.5_10888.1_g00002.1, Sme2.5_10893.1_g00001.1, Sme2.5_10907.1_g00002.1, Sme2.5_10927.1_g00003.1, Sme2.5_10933.1_g00003.1, Sme2.5_10944.1_g00001.1,
Sme2.5_10958.1_g00002.1, Sme2.5_10978.1_g00002.1, Sme2.5_10997.1_g00001.1, Sme2.5_11032.1_g00003.1, Sme2.5_11045.1_g00002.1, Sme2.5_11081.1_g00001.1, Sme2.5_11136.1_g00001.1, Sme2.5_11149.1_g00002.1, Sme2.5_11167.1_g00001.1, Sme2.5_11192.1_g00002.1, Sme2.5_11216.1_g00001.1, Sme2.5_11236.1_g00002.1, Sme2.5_11242.1_g00001.1, Sme2.5_11254.1_g00001.1, Sme2.5_11351.1_g00001.1, Sme2.5_11362.1_g00002.1, Sme2.5_11367.1_g00003.1, Sme2.5_11384.1_g00002.1, Sme2.5_11406.1_g00001.1, Sme2.5_11431.1_g00002.1, Sme2.5_11448.1_g00002.1, Sme2.5_11501.1_g00002.1, Sme2.5_11562.1_g00004.1, Sme2.5_11639.1_g00004.1, Sme2.5_11657.1_g00002.1,
Sme2.5_11685.1_g00001.1, Sme2.5_11695.1_g00001.1, Sme2.5_11765.1_g00001.1, Sme2.5_11767.1_g00001.1, Sme2.5_11771.1_g00005.1, Sme2.5_11795.1_g00001.1, Sme2.5_11798.1_g00001.1, Sme2.5_11825.1_g00001.1, Sme2.5_11829.1_g00002.1, Sme2.5_11888.1_g00001.1, Sme2.5_11912.1_g00002.1, Sme2.5_11926.1_g00002.1, Sme2.5_11945.1_g00002.1, Sme2.5_11981.1_g00001.1, Sme2.5_12011.1_g00002.1, Sme2.5_12031.1_g00005.1, Sme2.5_12070.1_g00003.1, Sme2.5_12070.1_g00007.1, Sme2.5_12102.1_g00001.1, Sme2.5_12131.1_g00001.1, Sme2.5_12144.1_g00001.1, Sme2.5_12144.1_g00002.1, Sme2.5_12169.1_g00001.1, Sme2.5_12180.1_g00003.1, Sme2.5_12183.1_g00002.1,
Sme2.5_12184.1_g00001.1, Sme2.5_12192.1_g00001.1, Sme2.5_12193.1_g00001.1, Sme2.5_12206.1_g00003.1, Sme2.5_12210.1_g00001.1, Sme2.5_12236.1_g00001.1, Sme2.5_12300.1_g00001.1, Sme2.5_12366.1_g00002.1, Sme2.5_12366.1_g00003.1, Sme2.5_12520.1_g00003.1, Sme2.5_12527.1_g00002.1, Sme2.5_12531.1_g00003.1, Sme2.5_12537.1_g00002.1, Sme2.5_12565.1_g00001.1, Sme2.5_12604.1_g00002.1, Sme2.5_12644.1_g00001.1, Sme2.5_12667.1_g00002.1, Sme2.5_12720.1_g00001.1, Sme2.5_12728.1_g00001.1, Sme2.5_12730.1_g00001.1, Sme2.5_12738.1_g00003.1, Sme2.5_12757.1_g00001.1, Sme2.5_12762.1_g00001.1, Sme2.5_12788.1_g00003.1, Sme2.5_12825.1_g00002.1,
Sme2.5_12847.1_g00001.1, Sme2.5_12873.1_g00002.1, Sme2.5_12909.1_g00001.1, Sme2.5_12911.1_g00001.1, Sme2.5_13002.1_g00001.1, Sme2.5_13056.1_g00001.1, Sme2.5_13059.1_g00002.1, Sme2.5_13177.1_g00002.1, Sme2.5_13180.1_g00002.1, Sme2.5_13196.1_g00001.1, Sme2.5_13211.1_g00001.1, Sme2.5_13223.1_g00002.1, Sme2.5_13223.1_g00003.1, Sme2.5_13311.1_g00001.1, Sme2.5_13311.1_g00003.1, Sme2.5_13320.1_g00001.1, Sme2.5_13349.1_g00001.1, Sme2.5_13374.1_g00005.1, Sme2.5_13591.1_g00003.1, Sme2.5_13602.1_g00002.1, Sme2.5_13645.1_g00001.1, Sme2.5_13740.1_g00002.1, Sme2.5_13757.1_g00003.1, Sme2.5_13765.1_g00003.1, Sme2.5_13771.1_g00001.1,
Sme2.5_13807.1_g00001.1, Sme2.5_13813.1_g00001.1, Sme2.5_13849.1_g00001.1, Sme2.5_13862.1_g00002.1, Sme2.5_13881.1_g00001.1, Sme2.5_13914.1_g00001.1, Sme2.5_13930.1_g00003.1, Sme2.5_13981.1_g00001.1, Sme2.5_13996.1_g00003.1, Sme2.5_14037.1_g00002.1, Sme2.5_14040.1_g00002.1, Sme2.5_14071.1_g00001.1, Sme2.5_14121.1_g00001.1, Sme2.5_14125.1_g00001.1, Sme2.5_14142.1_g00001.1, Sme2.5_14318.1_g00002.1, Sme2.5_14384.1_g00002.1, Sme2.5_14405.1_g00002.1, Sme2.5_14412.1_g00001.1, Sme2.5_14422.1_g00001.1, Sme2.5_14534.1_g00001.1, Sme2.5_14594.1_g00001.1, Sme2.5_14619.1_g00003.1, Sme2.5_14674.1_g00002.1, Sme2.5_14702.1_g00001.1,
Sme2.5_14707.1_g00001.1, Sme2.5_14749.1_g00001.1, Sme2.5_14784.1_g00001.1, Sme2.5_14807.1_g00002.1, Sme2.5_14834.1_g00001.1, Sme2.5_14892.1_g00001.1, Sme2.5_14895.1_g00002.1, Sme2.5_14900.1_g00002.1, Sme2.5_14908.1_g00001.1, Sme2.5_14912.1_g00002.1, Sme2.5_15064.1_g00001.1, Sme2.5_15083.1_g00001.1, Sme2.5_15125.1_g00001.1, Sme2.5_15144.1_g00001.1, Sme2.5_15156.1_g00001.1, Sme2.5_15204.1_g00001.1, Sme2.5_15204.1_g00002.1, Sme2.5_15276.1_g00002.1, Sme2.5_15304.1_g00002.1, Sme2.5_15354.1_g00002.1, Sme2.5_15405.1_g00001.1, Sme2.5_15451.1_g00001.1, Sme2.5_15550.1_g00002.1, Sme2.5_15553.1_g00001.1, Sme2.5_15597.1_g00001.1,
Sme2.5_15665.1_g00001.1, Sme2.5_15673.1_g00001.1, Sme2.5_15717.1_g00002.1, Sme2.5_15915.1_g00001.1, Sme2.5_15930.1_g00002.1, Sme2.5_15943.1_g00001.1, Sme2.5_15946.1_g00001.1, Sme2.5_16124.1_g00001.1, Sme2.5_16148.1_g00001.1, Sme2.5_16200.1_g00001.1, Sme2.5_16214.1_g00003.1, Sme2.5_16401.1_g00001.1, Sme2.5_16681.1_g00001.1, Sme2.5_16695.1_g00001.1, Sme2.5_16815.1_g00001.1, Sme2.5_16832.1_g00002.1, Sme2.5_16848.1_g00002.1, Sme2.5_16934.1_g00001.1, Sme2.5_16948.1_g00001.1, Sme2.5_16960.1_g00001.1, Sme2.5_17014.1_g00002.1, Sme2.5_17092.1_g00001.1, Sme2.5_17143.1_g00001.1, Sme2.5_17234.1_g00001.1, Sme2.5_17325.1_g00001.1,
Sme2.5_17418.1_g00001.1, Sme2.5_17506.1_g00002.1, Sme2.5_17533.1_g00001.1, Sme2.5_17570.1_g00002.1, Sme2.5_17718.1_g00001.1, Sme2.5_17809.1_g00001.1, Sme2.5_17817.1_g00001.1, Sme2.5_17825.1_g00001.1, Sme2.5_17893.1_g00001.1, Sme2.5_17904.1_g00002.1, Sme2.5_17947.1_g00001.1, Sme2.5_17957.1_g00001.1, Sme2.5_18001.1_g00001.1, Sme2.5_18039.1_g00002.1, Sme2.5_18042.1_g00001.1, Sme2.5_18152.1_g00001.1, Sme2.5_18221.1_g00001.1, Sme2.5_18258.1_g00003.1, Sme2.5_18462.1_g00001.1, Sme2.5_18469.1_g00001.1, Sme2.5_18575.1_g00001.1, Sme2.5_18594.1_g00001.1, Sme2.5_18721.1_g00002.1, Sme2.5_18784.1_g00001.1, Sme2.5_18863.1_g00001.1,
Sme2.5_18880.1_g00001.1, Sme2.5_19086.1_g00001.1, Sme2.5_19152.1_g00001.1, Sme2.5_19355.1_g00001.1, Sme2.5_19524.1_g00002.1, Sme2.5_19565.1_g00001.1, Sme2.5_19601.1_g00002.1, Sme2.5_19810.1_g00001.1, Sme2.5_19889.1_g00001.1, Sme2.5_19933.1_g00001.1, Sme2.5_20094.1_g00001.1, Sme2.5_20325.1_g00001.1, Sme2.5_20466.1_g00001.1, Sme2.5_20525.1_g00002.1, Sme2.5_20613.1_g00002.1, Sme2.5_20943.1_g00001.1, Sme2.5_21352.1_g00001.1, Sme2.5_21409.1_g00003.1, Sme2.5_21416.1_g00001.1, Sme2.5_21529.1_g00001.1, Sme2.5_21540.1_g00001.1, Sme2.5_21719.1_g00001.1, Sme2.5_21806.1_g00001.1, Sme2.5_22393.1_g00002.1, Sme2.5_22531.1_g00001.1,
Sme2.5_22822.1_g00001.1, Sme2.5_22855.1_g00001.1, Sme2.5_23017.1_g00001.1, Sme2.5_23058.1_g00001.1, Sme2.5_23241.1_g00001.1, Sme2.5_23307.1_g00001.1, Sme2.5_23444.1_g00001.1, Sme2.5_23799.1_g00001.1, Sme2.5_23848.1_g00001.1, Sme2.5_24078.1_g00001.1, Sme2.5_24243.1_g00001.1, Sme2.5_24350.1_g00002.1, Sme2.5_24423.1_g00002.1, Sme2.5_24490.1_g00001.1, Sme2.5_24564.1_g00001.1, Sme2.5_24620.1_g00002.1, Sme2.5_24634.1_g00001.1, Sme2.5_24659.1_g00001.1, Sme2.5_24799.1_g00001.1, Sme2.5_25013.1_g00001.1, Sme2.5_25118.1_g00001.1, Sme2.5_25155.1_g00001.1, Sme2.5_25172.1_g00001.1, Sme2.5_25689.1_g00001.1, Sme2.5_25846.1_g00001.1,
Sme2.5_25874.1_g00001.1, Sme2.5_27290.1_g00001.1, Sme2.5_27723.1_g00001.1, Sme2.5_27871.1_g00001.1, Sme2.5_28154.1_g00001.1, Sme2.5_28586.1_g00001.1, Sme2.5_29011.1_g00001.1, Sme2.5_29755.1_g00001.1, Sme2.5_29815.1_g00001.1, Sme2.5_29829.1_g00001.1, Sme2.5_30253.1_g00001.1, Sme2.5_30485.1_g00001.1, Sme2.5_31738.1_g00001.1, Sme2.5_32612.1_g00001.1, Sme2.5_32736.1_g00001.1
